A KEGG organism pathway
Organism: Ferrimonas lipolytica (Prokaryotes > Bacteria > other Gammaproteobacteria > Ferrimonas)
The steps and any description are KEGG's general ones. This genome's genes are matched to them by orthology.

Reactions:
* L-Tyrosine => L-Tyrosyl-tRNA(Tyr). ATP + L-Tyrosine + tRNA(Tyr) <=> AMP + Diphosphate + L-Tyrosyl-tRNA(Tyr) (R02918, EC 6.1.1.1). Catalysed by tyrosyl-tRNA synthetase: HER31_12365.
* L-Alanine => L-Alanyl-tRNA. ATP + L-Alanine + tRNA(Ala) <=> AMP + Diphosphate + L-Alanyl-tRNA (R03038, EC 6.1.1.7). Catalysed by alanyl-tRNA synthetase: alaS (HER31_00825).
* L-Arginine => L-Arginyl-tRNA(Arg). ATP + L-Arginine + tRNA(Arg) <=> AMP + Diphosphate + L-Arginyl-tRNA(Arg) (R03646, EC 6.1.1.19). Catalysed by arginyl-tRNA synthetase: argS (HER31_14305).
* L-Asparagine => L-Asparaginyl-tRNA(Asn). ATP + L-Asparagine + tRNA(Asn) <=> AMP + Diphosphate + L-Asparaginyl-tRNA(Asn) (R03648, EC 6.1.1.22). Catalysed by asparaginyl-tRNA synthetase: asnS (HER31_07480).
* L-Cysteine => L-Cysteinyl-tRNA(Cys). ATP + L-Cysteine + tRNA(Cys) <=> AMP + Diphosphate + L-Cysteinyl-tRNA(Cys) (R03650, EC 6.1.1.16). Catalysed by cysteinyl-tRNA synthetase: HER31_09955.
* L-Glutamine => Glutaminyl-tRNA. ATP + L-Glutamine + tRNA(Gln) <=> AMP + Diphosphate + Glutaminyl-tRNA (R03652, EC 6.1.1.18). Catalysed by glutaminyl-tRNA synthetase: glnS (HER31_03455).
* Glycine => Glycyl-tRNA(Gly). ATP + Glycine + tRNA(Gly) <=> AMP + Diphosphate + Glycyl-tRNA(Gly) (R03654, EC 6.1.1.14). Catalysed by glycyl-tRNA synthetase alpha chain: glyQ (HER31_15680); glycyl-tRNA synthetase beta chain: glyS (HER31_15685).
* L-Histidine => L-Histidyl-tRNA(His). ATP + L-Histidine + tRNA(His) <=> AMP + Diphosphate + L-Histidyl-tRNA(His) (R03655, EC 6.1.1.21). Catalysed by histidyl-tRNA synthetase: hisS (HER31_08900).
* L-Isoleucine => L-Isoleucyl-tRNA(Ile). ATP + L-Isoleucine + tRNA(Ile) <=> AMP + Diphosphate + L-Isoleucyl-tRNA(Ile) (R03656, EC 6.1.1.5). Catalysed by isoleucyl-tRNA synthetase: ileS (HER31_00400).
* L-Leucine => L-Leucyl-tRNA. ATP + L-Leucine + tRNA(Leu) <=> AMP + Diphosphate + L-Leucyl-tRNA (R03657, EC 6.1.1.4). Catalysed by leucyl-tRNA synthetase: leuS (HER31_12170).
* L-Lysine => L-Lysyl-tRNA. ATP + L-Lysine + tRNA(Lys) <=> AMP + Diphosphate + L-Lysyl-tRNA (R03658, EC 6.1.1.6). Catalysed by lysyl-tRNA synthetase, class II: lysS (HER31_11415).
* L-Methionine => L-Methionyl-tRNA. ATP + L-Methionine + tRNA(Met) <=> AMP + Diphosphate + L-Methionyl-tRNA (R03659, EC 6.1.1.10). Catalysed by methionyl-tRNA synthetase: metG (HER31_06485).
* L-Methionyl-tRNA + 10-Formyltetrahydrofolate <=> Tetrahydrofolate + N-Formylmethionyl-tRNA (R03940, EC 2.1.2.9). Catalysed by methionyl-tRNA formyltransferase: fmt (HER31_15605).
* L-Phenylalanine => L-Phenylalanyl-tRNA(Phe). ATP + L-Phenylalanine + tRNA(Phe) <=> AMP + Diphosphate + L-Phenylalanyl-tRNA(Phe) (R03660, EC 6.1.1.20). Catalysed by phenylalanyl-tRNA synthetase alpha chain: pheS (HER31_07665); phenylalanyl-tRNA synthetase beta chain: pheT (HER31_07660).
* L-Proline => L-Prolyl-tRNA(Pro). ATP + L-Proline + tRNA(Pro) <=> AMP + Diphosphate + L-Prolyl-tRNA(Pro) (R03661, EC 6.1.1.15). Catalysed by prolyl-tRNA synthetase: HER31_11085.
* L-Serine => L-Seryl-tRNA(Ser). ATP + L-Serine + tRNA(Ser) <=> AMP + Diphosphate + L-Seryl-tRNA(Ser) (R03662, EC 6.1.1.11). Catalysed by seryl-tRNA synthetase: serS (HER31_07055).
* L-Threonine => L-Threonyl-tRNA(Thr). ATP + L-Threonine + tRNA(Thr) <=> AMP + Diphosphate + L-Threonyl-tRNA(Thr) (R03663, EC 6.1.1.3). Catalysed by threonyl-tRNA synthetase: thrS (HER31_06375).
* L-Tryptophan => L-Tryptophanyl-tRNA(Trp). ATP + L-Tryptophan + tRNA(Trp) <=> AMP + Diphosphate + L-Tryptophanyl-tRNA(Trp) (R03664, EC 6.1.1.2). Catalysed by tryptophanyl-tRNA synthetase: trpS (HER31_17410).
* L-Valine => L-Valyl-tRNA(Val). ATP + L-Valine + tRNA(Val) <=> AMP + Diphosphate + L-Valyl-tRNA(Val) (R03665, EC 6.1.1.9). Catalysed by valyl-tRNA synthetase: HER31_18440.
* L-Aspartate => L-Aspartyl-tRNA(Asp). tRNA(Asp) + L-Aspartate + ATP <=> L-Aspartyl-tRNA(Asp) + Diphosphate + AMP (R05577, EC 6.1.1.12). Catalysed by aspartyl-tRNA synthetase: aspS (HER31_05950).
* L-Glutamate => L-Glutamyl-tRNA(Glu). tRNA(Glu) + L-Glutamate + ATP <=> L-Glutamyl-tRNA(Glu) + Diphosphate + AMP (R05578, EC 6.1.1.17). Catalysed by glutamyl-tRNA synthetase: gltX (HER31_02350).
* L-Serine => L-Seryl-tRNA(Sec). ATP + L-Serine + tRNA(Sec) <=> AMP + Diphosphate + L-Seryl-tRNA(Sec) (R08218, EC 6.1.1.11). Catalysed by seryl-tRNA synthetase: serS.
* L-Seryl-tRNA(Sec) => L-Selenocysteinyl-tRNA(Sec). L-Seryl-tRNA(Sec) + Selenophosphoric acid <=> L-Selenocysteinyl-tRNA(Sec) + Orthophosphate (R08219, EC 2.9.1.1). Catalysed by L-seryl-tRNA(Ser) seleniumtransferase: selA (HER31_04665).

Other genes on the map:
* HER31_02355: tRNA-Ala [K14218]
* HER31_02410: tRNA-Ala [K14218]
* HER31_02445: tRNA-Ala [K14218]
* HER31_08155: tRNA-Ala [K14218]
* HER31_13770: tRNA-Ala [K14218]
* HER31_15535: tRNA-Ala [K14218]
* HER31_00845: tRNA-Arg [K14219]
* HER31_00850: tRNA-Arg [K14219]
* HER31_00855: tRNA-Arg [K14219]
* HER31_00860: tRNA-Arg [K14219]
* HER31_00865: tRNA-Arg [K14219]
* HER31_00870: tRNA-Arg [K14219]
* HER31_09940: tRNA-Arg [K14219]
* HER31_10445: tRNA-Arg [K14219]
* HER31_14635: tRNA-Arg [K14219]
* HER31_05115: tRNA-Asn [K14220]
* HER31_05125: tRNA-Asn [K14220]
* HER31_05135: tRNA-Asn [K14220]
* HER31_05145: tRNA-Asn [K14220]
* HER31_05155: tRNA-Asn [K14220]
* HER31_05165: tRNA-Asn [K14220]
* HER31_08025: tRNA-Asp [K14221]
* HER31_08030: tRNA-Asp [K14221]
* HER31_08035: tRNA-Asp [K14221]
* HER31_08040: tRNA-Asp [K14221]
* HER31_08140: tRNA-Asp [K14221]
* HER31_13340: tRNA-Asp [K14221]
* HER31_16890: tRNA-Asp [K14221]
* HER31_05275: tRNA-Cys [K14222]
* HER31_05290: tRNA-Cys [K14222]
* HER31_05305: tRNA-Cys [K14222]
* HER31_09445: tRNA-Gln [K14223]
* HER31_09490: tRNA-Gln [K14223]
* HER31_09495: tRNA-Gln [K14223]
* HER31_09510: tRNA-Gln [K14223]
* HER31_09515: tRNA-Gln [K14223]
* HER31_09530: tRNA-Gln [K14223]
* HER31_02360: tRNA-Glu [K14224]
* HER31_02370: tRNA-Glu [K14224]
* HER31_02380: tRNA-Glu [K14224]
* HER31_02390: tRNA-Glu [K14224]
* HER31_02400: tRNA-Glu [K14224]
* HER31_02415: tRNA-Glu [K14224]
* HER31_02425: tRNA-Glu [K14224]
* HER31_02435: tRNA-Glu [K14224]
* HER31_02450: tRNA-Glu [K14224]
* HER31_02460: tRNA-Glu [K14224]
* HER31_00240: tRNA-Gly [K14225]
* HER31_05270: tRNA-Gly [K14225]
* HER31_05285: tRNA-Gly [K14225]
* HER31_05300: tRNA-Gly [K14225]
* HER31_16920: tRNA-Gly [K14225]
* HER31_18095: tRNA-Gly [K14225]
* HER31_18100: tRNA-Gly [K14225]
* HER31_18105: tRNA-Gly [K14225]
* HER31_18110: tRNA-Gly [K14225]
* HER31_18115: tRNA-Gly [K14225]
* HER31_18120: tRNA-Gly [K14225]
* HER31_09935: tRNA-His [K14226]
* HER31_14630: tRNA-His [K14226]
* HER31_08160: tRNA-Ile [K14227]
* HER31_13775: tRNA-Ile [K14227]
* HER31_15540: tRNA-Ile [K14227]
* HER31_00500: tRNA-Leu [K14228]
* HER31_00505: tRNA-Leu [K14228]
* HER31_00510: tRNA-Leu [K14228]
* HER31_00515: tRNA-Leu [K14228]
* HER31_02920: tRNA-Leu [K14228]
* HER31_05280: tRNA-Leu [K14228]
* HER31_05295: tRNA-Leu [K14228]
* HER31_05310: tRNA-Leu [K14228]
* HER31_09485: tRNA-Leu [K14228]
* HER31_09505: tRNA-Leu [K14228]
* HER31_09525: tRNA-Leu [K14228]
* HER31_18340: tRNA-Leu [K14228]
* HER31_18395: tRNA-Leu [K14228]
* HER31_05410: tRNA-Lys [K14229]
* HER31_05415: tRNA-Lys [K14229]
* HER31_05420: tRNA-Lys [K14229]
* HER31_05425: tRNA-Lys [K14229]
* HER31_05430: tRNA-Lys [K14229]
* HER31_05435: tRNA-Lys [K14229]
* HER31_05440: tRNA-Lys [K14229]
* HER31_05445: tRNA-Lys [K14229]
* HER31_05450: tRNA-Lys [K14229]
* HER31_05455: tRNA-Lys [K14229]
* HER31_05460: tRNA-Lys [K14229]
* HER31_05530: tRNA-Lys [K14229]
* HER31_02925: tRNA-Met [K14230]
* HER31_05095: tRNA-Met [K14230]
* HER31_05100: tRNA-Met [K14230]
* HER31_05105: tRNA-Met [K14230]
* HER31_05110: tRNA-Met [K14230]
* HER31_05120: tRNA-Met [K14230]
* HER31_05130: tRNA-Met [K14230]
* HER31_05140: tRNA-Met [K14230]
* HER31_05150: tRNA-Met [K14230]
* HER31_05160: tRNA-Met [K14230]
* HER31_09480: tRNA-Met [K14230]
* HER31_09500: tRNA-Met [K14230]
* HER31_09520: tRNA-Met [K14230]
* HER31_12910: tRNA-Ile [K14230]
* HER31_01495: tRNA-OTHER [K14231]
* HER31_01500: tRNA-Phe [K14231]
* HER31_01505: tRNA-Phe [K14231]
* HER31_01510: tRNA-Phe [K14231]
* HER31_01515: tRNA-Phe [K14231]
* HER31_04245: tRNA-Pro [K14232]
* HER31_09945: tRNA-Pro [K14232]
* HER31_18720: tRNA-Pro [K14232]
* HER31_18725: tRNA-Pro [K14232]
* HER31_18730: tRNA-Pro [K14232]
* HER31_00840: tRNA-Ser [K14233]
* HER31_04065: tRNA-Ser [K14233]
* HER31_04220: tRNA-Ser [K14233]
* HER31_06170: tRNA-Ser [K14233]
* HER31_06265: tRNA-Ser [K14233]
* HER31_06275: tRNA-Ser [K14233]
* HER31_06280: tRNA-Ser [K14233]
* HER31_07295: tRNA-Ser [K14233]
* HER31_07305: tRNA-Ser [K14233]
* HER31_13740: tRNA-Thr [K14234]
* HER31_15520: tRNA-Thr [K14234]
* HER31_16910: tRNA-Thr [K14234]
* HER31_16925: tRNA-Thr [K14234]
* HER31_12305: tRNA-Trp [K14235]
* HER31_12350: tRNA-Trp [K14235]
* HER31_05200: tRNA-Tyr [K14236]
* HER31_05205: tRNA-Tyr [K14236]
* HER31_05210: tRNA-Tyr [K14236]
* HER31_05215: tRNA-Tyr [K14236]
* HER31_05220: tRNA-Tyr [K14236]
* HER31_16915: tRNA-Tyr [K14236]
* HER31_02365: tRNA-Val [K14237]
* HER31_02375: tRNA-Val [K14237]
* HER31_02385: tRNA-Val [K14237]
* HER31_02395: tRNA-Val [K14237]
* HER31_02405: tRNA-Val [K14237]
* HER31_02420: tRNA-Val [K14237]
* HER31_02430: tRNA-Val [K14237]
* HER31_02440: tRNA-Val [K14237]
* HER31_02455: tRNA-Val [K14237]
* HER31_06335: tRNA-Val [K14237]
* HER31_06340: tRNA-Val [K14237]
* HER31_04660: tRNA-Sec [K14238]

This pathway is Aminoacyl-tRNA biosynthesis - Ferrimonas lipolytica.
KEGG pathway fes00970
Class: Genetic Information Processing > Translation
